Pathway: Terpenoid backbone biosynthesis - Pseudohongiella spirulinae
KEGG pathway pspi00900
Organism: Pseudohongiella spirulinae (Prokaryotes > Bacteria > other Gammaproteobacteria > Pseudohongiella)
Derived from the reference map by orthology, which does not show that the pathway is active here.
Class: Metabolism > Metabolism of terpenoids and polyketides

Terpenoids, also known as isoprenoids, are a large class of natural products consisting of isoprene (C5) units. There are two biosynthetic pathways, the mevalonate pathway and the non-mevalonate pathway or the MEP/DOXP pathway, for the terpenoid building blocks: isopentenyl diphosphate (IPP) and dimethylallyl diphosphate (DMAPP). The action of prenyltransferases then generates higher-order building blocks: geranyl diphosphate (GPP), farsenyl diphosphate (FPP), and geranylgeranyl diphosphate (GGPP), which are the precursors of monoterpenoids (C10), sesquiterpenoids (C15), and diterpenoids (C20), respectively. Condensation of these building blocks gives rise to the precursors of sterols (C30) and carotenoids (C40). The MEP/DOXP pathway is absent in higher animals and fungi, but in green plants the MEP/DOXP and mevalonate pathways co-exist in separate cellular compartments. The MEP/DOXP pathway, operating in the plastids, is responsible for the formation of essential oil monoterpenes and linalyl acetate, some sesquiterpenes, diterpenes, and carotenoids and phytol. The mevalonate pathway, operating in the cytosol, gives rise to triterpenes, sterols, and most sesquiterpenes.

C5 isoprenoid biosynthesis, non-mevalonate pathway (module M00096, partly present)
Step 1: D-Glyceraldehyde 3-phosphate + Pyruvate <=> 1-Deoxy-D-xylulose 5-phosphate. Pyruvate + D-Glyceraldehyde 3-phosphate <=> 1-Deoxy-D-xylulose 5-phosphate + CO2 (R05636, EC 2.2.1.7). Catalysed by 1-deoxy-D-xylulose-5-phosphate synthase: PS2015_734.
Step 2: 1-Deoxy-D-xylulose 5-phosphate => 2-C-Methyl-D-erythritol 4-phosphate. 2-C-Methyl-D-erythritol 4-phosphate + NADP+ <=> 1-Deoxy-D-xylulose 5-phosphate + NADPH + H+ (R05688, EC 1.1.1.267). Catalysed by 1-deoxy-D-xylulose-5-phosphate reductoisomerase: PS2015_1386.
Step 3: 2-C-Methyl-D-erythritol 4-phosphate => 4-(Cytidine 5'-diphospho)-2-C-methyl-D-erythritol. 2-C-Methyl-D-erythritol 4-phosphate + CTP <=> 4-(Cytidine 5'-diphospho)-2-C-methyl-D-erythritol + Diphosphate (R05633, EC 2.7.7.60). Catalysed by 2-C-methyl-D-erythritol 4-phosphate cytidylyltransferase: PS2015_1402.
Step 4: 4-(Cytidine 5'-diphospho)-2-C-methyl-D-erythritol => 2-Phospho-4-(cytidine 5'-diphospho)-2-C-methyl-D-erythritol. 4-(Cytidine 5'-diphospho)-2-C-methyl-D-erythritol + ATP <=> 2-Phospho-4-(cytidine 5'-diphospho)-2-C-methyl-D-erythritol + ADP (R05634, EC 2.7.1.148). Catalysed by 4-diphosphocytidyl-2-C-methyl-D-erythritol kinase: PS2015_757.
Step 5: 2-Phospho-4-(cytidine 5'-diphospho)-2-C-methyl-D-erythritol => 2-C-Methyl-D-erythritol 2,4-cyclodiphosphate. 2-Phospho-4-(cytidine 5'-diphospho)-2-C-methyl-D-erythritol <=> 2-C-Methyl-D-erythritol 2,4-cyclodiphosphate + CMP (R05637, EC 4.6.1.12). Catalysed by 2-C-methyl-D-erythritol 2,4-cyclodiphosphate synthase: PS2015_1403.
Step 6: 2-C-Methyl-D-erythritol 2,4-cyclodiphosphate => 1-Hydroxy-2-methyl-2-butenyl 4-diphosphate. 2-C-Methyl-D-erythritol 2,4-cyclodiphosphate + 2 Reduced ferredoxin <=> 1-Hydroxy-2-methyl-2-butenyl 4-diphosphate + H2O + 2 Oxidized ferredoxin (R08689, EC 1.17.7.1). Catalysed by (E)-4-hydroxy-3-methylbut-2-enyl-diphosphate synthase: PS2015_1216. Alternatively: 1-Hydroxy-2-methyl-2-butenyl 4-diphosphate + H2O + Oxidized flavodoxin <=> 2-C-Methyl-D-erythritol 2,4-cyclodiphosphate + Reduced flavodoxin (R10859, EC 1.17.7.3). Catalysed by (E)-4-hydroxy-3-methylbut-2-enyl-diphosphate synthase: PS2015_1216.
Step 7: 1-Hydroxy-2-methyl-2-butenyl 4-diphosphate => Isopentenyl diphosphate. 1-Hydroxy-2-methyl-2-butenyl 4-diphosphate + 2 Reduced ferredoxin + 2 H+ <=> Isopentenyl diphosphate + 2 Oxidized ferredoxin + H2O (R05884, EC 1.17.7.4). Catalysed by 4-hydroxy-3-methylbut-2-en-1-yl diphosphate reductase: PS2015_1057.
Step 8: Isopentenyl diphosphate <=> Dimethylallyl diphosphate. Reaction R01123. No gene is listed for this step.

Further reactions
Acetyl-CoA <=> Acetoacetyl-CoA. 2 Acetyl-CoA <=> CoA + Acetoacetyl-CoA (R00238, EC 2.3.1.16, 2.3.1.9). Catalysed by acetyl-CoA C-acetyltransferase: PS2015_2363, PS2015_2591, PS2015_867, PS2015_848.
trans-Anhydromevalonate 5-phosphate => Isopentenyl phosphate. trans-Anhydromevalonate 5-phosphate <=> Isopentenyl phosphate + CO2 (R12895, EC 4.1.1.126). Catalysed by flavin prenyltransferase: PS2015_537.
1-Hydroxy-2-methyl-2-butenyl 4-diphosphate => Dimethylallyl diphosphate. Dimethylallyl diphosphate + 2 Oxidized ferredoxin + H2O <=> 1-Hydroxy-2-methyl-2-butenyl 4-diphosphate + 2 Reduced ferredoxin + 2 H+ (R08210, EC 1.17.7.4). Catalysed by 4-hydroxy-3-methylbut-2-en-1-yl diphosphate reductase: PS2015_1057.
trans,trans-Farnesyl diphosphate => di-trans,poly-cis-Undecaprenyl diphosphate. trans,trans-Farnesyl diphosphate + 8 Isopentenyl diphosphate <=> di-trans,poly-cis-Undecaprenyl diphosphate + 8 Diphosphate (R06447, EC 2.5.1.31). Catalysed by undecaprenyl diphosphate synthase: PS2015_1384.
trans,trans-Farnesyl diphosphate => all-trans-Octaprenyl diphosphate. trans,trans-Farnesyl diphosphate + 5 Isopentenyl diphosphate <=> all-trans-Octaprenyl diphosphate + 5 Diphosphate (R09248, EC 2.5.1.90). Catalysed by octaprenyl-diphosphate synthase: PS2015_2088.
